Folate biosynthesis in Vibrio splendidus
Subsystem of Vibrio_splendidus_S52_bc47__testmultiplegenomes_RAST_fbamodel_SEED_model (TheMEMOLab/SalmonMicrobialGenomeAtlas_SMGA), a genome-scale metabolic model of Vibrio splendidus. It holds 14 reactions and 16 genes.
The model file names no subsystems; reactions are grouped by the subsystem or pathway that their identifiers have in BiGG, VMH, KEGG or MetaCyc, so a group may be only a fragment of its pathway.

1. 5 6 7 8 tetrahydrobiopterin NAD plus oxidoreductase, EC 1.5.1.34, 1.6.99.7
   NADH + H+ + Dihydrobiopterin ⇌ NAD + Tetrahydrobiopterin  (cytosol_0)
   Genes: Vibrio_splendidus_S52_bc47__testmultiplegenomes.RAST.CDS.4218

2. 5 6 7 8 tetrahydrobiopterin NADP plus oxidoreductase, EC 1.5.1.34
   NADPH + H+ + Dihydrobiopterin ⇌ NADP + Tetrahydrobiopterin  (cytosol_0)
   Genes: Vibrio_splendidus_S52_bc47__testmultiplegenomes.RAST.CDS.4218

3. chorismate:L-glutamine aminotransferase, EC 2.6.1.85
   L-Glutamine + Chorismate ⇌ L-Glutamate + ADC  (cytosol_0)
   Genes: Vibrio_splendidus_S52_bc47__testmultiplegenomes.RAST.CDS.1315 or Vibrio_splendidus_S52_bc47__testmultiplegenomes.RAST.CDS.2937

4. 7,8-dihydropteroate:L-glutamate ligase (ADP-forming), EC 6.3.2.12, 6.3.2.17
   ATP + L-Glutamate + Dihydropteroate → ADP + Phosphate + H+ + Dihydrofolate  (cytosol_0)
   Genes: Vibrio_splendidus_S52_bc47__testmultiplegenomes.RAST.CDS.1950 and Vibrio_splendidus_S52_bc47__testmultiplegenomes.RAST.CDS.1950

5. 4-amino-4-deoxychorismate pyruvate-lyase, EC 4.1.3.38
   ADC → Pyruvate + H+ + ABEE  (cytosol_0)
   Genes: Vibrio_splendidus_S52_bc47__testmultiplegenomes.RAST.CDS.2059

6. 2 amino 4 hydroxy 6 hydroxymethyl 7 8 dihydropteridine diphosphate 4 aminobenzoate 2 amino 4 hydroxydihydropteridine 6 methenyltransferase, EC 2.5.1.15
   ABEE + 2-Amino-4-hydroxy-6-hydroxymethyl-7-8-dihydropteridinediphosphate → PPi + H+ + Dihydropteroate  (cytosol_0)
   Genes: Vibrio_splendidus_S52_bc47__testmultiplegenomes.RAST.CDS.1634 or (Vibrio_splendidus_S52_bc47__testmultiplegenomes.RAST.CDS.2890 or Vibrio_splendidus_S52_bc47__testmultiplegenomes.RAST.CDS.1589 or Vibrio_splendidus_S52_bc47__testmultiplegenomes.RAST.CDS.625)

7. 2 amino 4 hydroxy 6 hydroxymethyl 7 8 dihydropteridine 4 aminobenzoate 2 amino 4 hydroxydihydropteridine 6 methenyltransferase, EC 2.5.1.15
   ABEE + 6-hydroxymethyl dihydropterin ⇌ H2O + Dihydropteroate  (cytosol_0)
   Genes: Vibrio_splendidus_S52_bc47__testmultiplegenomes.RAST.CDS.1634 or (Vibrio_splendidus_S52_bc47__testmultiplegenomes.RAST.CDS.625 or Vibrio_splendidus_S52_bc47__testmultiplegenomes.RAST.CDS.1589 or Vibrio_splendidus_S52_bc47__testmultiplegenomes.RAST.CDS.2890)

8. GTP 8 9 hydrolase, EC 3.5.4.16
   H2O + GTP → Formamidopyrimidine nucleoside triphosphate  (cytosol_0)
   Genes: Vibrio_splendidus_S52_bc47__testmultiplegenomes.RAST.CDS.3727 or Vibrio_splendidus_S52_bc47__testmultiplegenomes.RAST.CDS.2892

9. formamidopyrimidine nucleoside triphosphate amidohydrolase, EC 3.5.4.16
   H2O + Formamidopyrimidine nucleoside triphosphate ⇌ Formate + H+ + 2,5-Diaminopyrimidine nucleoside triphosphate  (cytosol_0)
   Genes: Vibrio_splendidus_S52_bc47__testmultiplegenomes.RAST.CDS.2892 or Vibrio_splendidus_S52_bc47__testmultiplegenomes.RAST.CDS.3727

10. 2 5 Diaminopyrimidine nucleoside triphosphate mutase, EC 3.5.4.16
   2,5-Diaminopyrimidine nucleoside triphosphate ⇌ 2,5-Diamino-6-(5'-triphosphoryl-3',4'-trihydroxy-2'-oxopentyl)- amino-4-oxopyrimidine  (cytosol_0)
   Genes: Vibrio_splendidus_S52_bc47__testmultiplegenomes.RAST.CDS.3727 or Vibrio_splendidus_S52_bc47__testmultiplegenomes.RAST.CDS.2892

11. 2 Amino 4 hydroxy 6 erythro 1 2 3 trihydroxypropyl dihydropteridine triphosphate hydrolase, EC 3.5.4.16
   2,5-Diamino-6-(5'-triphosphoryl-3',4'-trihydroxy-2'-oxopentyl)- amino-4-oxopyrimidine → H2O + 7,8-Dihydroneopterin 3'-triphosphate  (cytosol_0)
   Genes: Vibrio_splendidus_S52_bc47__testmultiplegenomes.RAST.CDS.1898 or (Vibrio_splendidus_S52_bc47__testmultiplegenomes.RAST.CDS.3727 or Vibrio_splendidus_S52_bc47__testmultiplegenomes.RAST.CDS.2892)

12. 2 Amino 4 hydroxy 6 erythro 1 2 3 trihydroxypropyl dihydropteridine triphosphate phosphohydrolase alkaline optimum, EC 3.1.3.1
   3 H2O + 7,8-Dihydroneopterin 3'-triphosphate → 3 Phosphate + 3 H+ + Dihydroneopterin  (cytosol_0)
   Genes: Vibrio_splendidus_S52_bc47__testmultiplegenomes.RAST.CDS.3989 or Vibrio_splendidus_S52_bc47__testmultiplegenomes.RAST.CDS.3335 or Vibrio_splendidus_S52_bc47__testmultiplegenomes.RAST.CDS.1965

13. 2 amino 4 hydroxy 6 D erythro 1 2 3 trihydroxypropyl 7 8 dihydropteridine glycolaldehyde lyase, EC 4.1.2.25
   Dihydroneopterin ⇌ Glycolaldehyde + 6-hydroxymethyl dihydropterin  (cytosol_0)
   Genes: Vibrio_splendidus_S52_bc47__testmultiplegenomes.RAST.CDS.626

14. ATP 2 amino 4 hydroxy 6 hydroxymethyl 7 8 dihydropteridine 6 pyrophosphotransferase, EC 2.7.6.3
   ATP + 6-hydroxymethyl dihydropterin → AMP + H+ + 2-Amino-4-hydroxy-6-hydroxymethyl-7-8-dihydropteridinediphosphate  (cytosol_0)
   Genes: Vibrio_splendidus_S52_bc47__testmultiplegenomes.RAST.CDS.2890 or Vibrio_splendidus_S52_bc47__testmultiplegenomes.RAST.CDS.1589 or Vibrio_splendidus_S52_bc47__testmultiplegenomes.RAST.CDS.625

Genes: Vibrio_splendidus_S52_bc47__testmultiplegenomes.RAST.CDS.1634, Vibrio_splendidus_S52_bc47__testmultiplegenomes.RAST.CDS.2890, Vibrio_splendidus_S52_bc47__testmultiplegenomes.RAST.CDS.1589, Vibrio_splendidus_S52_bc47__testmultiplegenomes.RAST.CDS.625, Vibrio_splendidus_S52_bc47__testmultiplegenomes.RAST.CDS.626, Vibrio_splendidus_S52_bc47__testmultiplegenomes.RAST.CDS.1898, Vibrio_splendidus_S52_bc47__testmultiplegenomes.RAST.CDS.3727, Vibrio_splendidus_S52_bc47__testmultiplegenomes.RAST.CDS.2892, Vibrio_splendidus_S52_bc47__testmultiplegenomes.RAST.CDS.3989, Vibrio_splendidus_S52_bc47__testmultiplegenomes.RAST.CDS.3335, Vibrio_splendidus_S52_bc47__testmultiplegenomes.RAST.CDS.1965, Vibrio_splendidus_S52_bc47__testmultiplegenomes.RAST.CDS.4218, Vibrio_splendidus_S52_bc47__testmultiplegenomes.RAST.CDS.2059, Vibrio_splendidus_S52_bc47__testmultiplegenomes.RAST.CDS.1315, Vibrio_splendidus_S52_bc47__testmultiplegenomes.RAST.CDS.2937, Vibrio_splendidus_S52_bc47__testmultiplegenomes.RAST.CDS.1950